Organism: Lolium perenne
Source: MapMan bin assignment (PLAZA 5.0)

Genes assigned to this bin (1):
- V3.Lp_chr6_0G5772

MapMan bin: Protein biosynthesis > organelle machinery > mitochondrial ribosome > small ribosomal subunit proteome > component mtRPS21 or psRPS21
Identifier: 17.7.1.2.18
Parent bin: Protein biosynthesis > organelle machinery > mitochondrial ribosome > small ribosomal subunit proteome
